Pathway: Sulfur metabolism - Chlorocebus sabaeus (green monkey)
KEGG pathway csab00920
Organism: Chlorocebus sabaeus (green monkey) (Eukaryotes > Animals > Mammals > Primates)
Genes are placed on KEGG's reference pathway by orthology. The organism may not use every step.
Class: Metabolism > Energy metabolism

## Reactions
* Sulfate <=> Adenylyl sulfate. ATP + Sulfate <=> Diphosphate + Adenylyl sulfate (R00529, EC 2.7.7.4). Catalysed by 3'-phosphoadenosine 5'-phosphosulfate synthase: PAPSS1 (103236083), PAPSS2 (103216205).
* Adenylyl sulfate => 3'-Phosphoadenylyl sulfate. ATP + Adenylyl sulfate <=> ADP + 3'-Phosphoadenylyl sulfate (R00509, EC 2.7.1.25). Catalysed by 3'-phosphoadenosine 5'-phosphosulfate synthase: PAPSS1, PAPSS2.
* 3'-Phosphoadenylyl sulfate => Adenylyl sulfate. 3'-Phosphoadenylyl sulfate + H2O <=> Adenylyl sulfate + Orthophosphate (R00508, EC 3.1.3.7). Catalysed by 3'(2'), 5'-bisphosphate nucleotidase: BPNT1 (103230067); Golgi-resident PAP phosphatase: BPNT2 (103236835).
* Sulfite => Sulfate. Sulfite + Oxygen + H2O <=> Sulfate + Hydrogen peroxide (R00533, EC 1.8.3.1). Catalysed by sulfite oxidase: SUOX (103238498).
* Hydrogen sulfide => S-Sulfanylglutathione. Hydrogen sulfide + Glutathione + Quinone <=> S-Sulfanylglutathione + Hydroquinone (R11929, EC 1.8.5.8). Catalysed by eukaryotic sulfide quinone oxidoreductase: SQOR (103245691).
* S-Sulfanylglutathione => Sulfite. S-Sulfanylglutathione + Oxygen + H2O <=> Glutathione + Sulfite (R08678, EC 1.13.11.18). Catalysed by sulfur dioxygenase: ETHE1 (103234782).
* Methanethiol => Hydrogen sulfide. Methanethiol + Oxygen + H2O <=> Hydrogen sulfide + Formaldehyde + Hydrogen peroxide (R01851, EC 1.8.3.4). Catalysed by methanethiol oxidase: SELENBP1 (103224035).
* Thiosulfate => Sulfite. Thiosulfate + Cyanide ion <=> Sulfite + Thiocyanate (R01931, EC 2.8.1.1). Catalysed by thiosulfate/3-mercaptopyruvate sulfurtransferase: TST (103223262), MPST (103223263).
